Complex: Predicted complex KYNU-PLA2G4A-SPAG7
Organism: Homo sapiens
Complex Portal accession: CPX-11378

Components:
- SPAG7 (Sperm-associated antigen 7, UniProt O75391)
- PLA2G4A (Cytosolic phospholipase A2, UniProt P47712)
- KYNU (Kynureninase, UniProt Q16719)

hu.MAP: huMAP3_13401.1
Evidence: machine learning method evidence used in automatic assertion (ECO:0008004)